Inorganic Ion Transport and Metabolism in Brachybacterium faecium DSM 4810
Subsystem of EMBL GEMs Brachybacterium faecium DSM 4810, a genome-scale metabolic model of Brachybacterium faecium DSM 4810. It holds 38 reactions and 16 genes.
The model file names no subsystems; reactions are grouped by the subsystem or pathway that their identifiers have in BiGG, VMH, KEGG or MetaCyc, so a group may be only a fragment of its pathway.

- Arsenate + 2 Reduced glutathione -> Arsenite + Oxidized glutathione + H2O in the cytosol. Arsenate reductase (EC 1.20.4.1), no gene assigned.
- Calcium [cytosol] + H+ [periplasm] -> H+ [cytosol] + Calcium [periplasm]. Calcium (Ca+2) transport out via proton antiport (periplasm), encoded by YP_003155833.1.
- Calcium [cytosol] + Sodium [periplasm] <-> Sodium [cytosol] + Calcium [periplasm]. Calcium / sodium antiporter (1:1), no gene assigned.
- Enterochelin + 3 H2O -> 3 2,3-dihydroxybenzoylserine + 3 H+ in the cytosol. Enterochelin Esterase (EC 3.1.1), encoded by YP_003153730.1.
- Reduced FMN + Methanesulfonate + O2 -> Formaldehyde + FMN + H+ + H2O + Sulfite in the cytosol. FMNH2-dependent monooxygenase (methanesulfonate) (EC 1.14.14.5), encoded by YP_003156140.1.
- Enterochelin [periplasm] + H+ [periplasm] -> H+ [cytosol] + Enterochelin [extracellular space]. Enterochelin transport (secretion periplasm), encoded by YP_003155933.1.
- ATP [cytosol] + H2O [cytosol] + Hg2+ [cytosol] -> ADP [cytosol] + H+ [cytosol] + Phosphate [cytosol] + Hg2+ [periplasm]. Mercury (Hg+2) ABC transporter (periplasm), encoded by YP_003155674.1.
- Hg2+ [cytosol] + H+ [periplasm] -> H+ [cytosol] + Hg2+ [periplasm]. Mercury (Hg+2) transport out via proton antiport (periplasm), encoded by YP_003154220.1.
- Potassium [cytosol] + H+ [periplasm] -> H+ [cytosol] + Potassium [periplasm]. Potassium transport out via proton antiport (periplasm), encoded by YP_003153560.1 or YP_003154985.1 or YP_003155833.1 or YP_003156245.1.
- ATP [cytosol] + H2O [cytosol] + Magnesium [periplasm] -> ADP [cytosol] + H+ [cytosol] + Magnesium [cytosol] + Phosphate [cytosol]. Magnesium (Mg+2) ABC transporter (ubtake, periplasm) (EC 3.6.3.2), encoded by YP_003153617.1 or YP_003153999.1.
- Nitrous oxide [periplasm] <-> Nitrous oxide [cytosol]. Nitrious oxide transport (diffusion), spontaneous (no gene).
- Sodium [cytosol] + 2 H+ [periplasm] -> 2 H+ [cytosol] + Sodium [periplasm]. Sodium proton antiporter (H:NA is 2) (periplasm), encoded by YP_003156394.1.
- Sodium [cytosol] + H+ [periplasm] -> H+ [cytosol] + Sodium [periplasm]. Sodium transport out via proton antiport (cytoplasm to periplasm), encoded by YP_003154985.1 or YP_003155833.1 or YP_003156245.1.
- Ammonium [periplasm] <-> Ammonium [cytosol]. Ammonia reversible transport (periplasm), spontaneous (no gene).
- Nitric oxide [periplasm] <-> Nitric oxide [cytosol]. NO transport (diffusion), spontaneous (no gene).
- H+ [periplasm] + Phosphate [periplasm] <-> H+ [cytosol] + Phosphate [cytosol]. Phosphate reversible transport via symport (periplasm), encoded by YP_003154185.1.
- ATP [cytosol] + H2O [cytosol] + Salmochelin-S4-Fe-III [periplasm] -> ADP [cytosol] + H+ [cytosol] + Phosphate [cytosol] + Salmochelin-S4-Fe-III [cytosol]. Salmochelin S4 Fe III transport via ABC system periplasm, no gene assigned.
- Reduced FMN + 2 Salmochelin-S4-Fe-III -> 2 Fe2+ + FMN + 2 H+ + 2 Salmochelin-S4 in the cytosol. Salmochelin S4 Fe III reduction Fe III unloading, no gene assigned.
- Fe2+ [cytosol] + H+ [periplasm] -> H+ [cytosol] + Fe2+ [periplasm]. Iron (Fe+2) transport out via proton antiport (periplasm), encoded by YP_003154220.1.
- ATP [cytosol] + H2O [cytosol] + Fe2+ [periplasm] -> ADP [cytosol] + Fe2+ [cytosol] + H+ [cytosol] + Phosphate [cytosol]. Iron (II) transport via ABC system (periplasm), encoded by YP_003154498.1.
- Fe2+ [periplasm] -> Fe2+ [cytosol]. Iron (+2) transport in via permease (no H+), encoded by YP_003155594.1.
- H+ [periplasm] + Salmochelin-S4 [periplasm] -> H+ [cytosol] + Salmochelin-S4 [extracellular space]. Salmochelin S4 transport secretion periplasm, no gene assigned.
- ATP [cytosol] + Cadmium [cytosol] + H2O [cytosol] -> ADP [cytosol] + H+ [cytosol] + Phosphate [cytosol] + Cadmium [periplasm]. Cadmium (Cd+2) ABC transporter (periplasm) (EC 3.6.3.46), encoded by YP_003155674.1.
- Cadmium [periplasm] -> Cadmium [cytosol]. Cadmium (+2) transport in via permease (no H+), encoded by YP_003155594.1.
- Cadmium [cytosol] + H+ [periplasm] -> H+ [cytosol] + Cadmium [periplasm]. Cadmium (Cd+2) transport out via proton antiport (periplasm), encoded by YP_003154220.1 or YP_003154419.1.
- ATP [cytosol] + Co2+ [cytosol] + H2O [cytosol] -> ADP [cytosol] + H+ [cytosol] + Phosphate [cytosol] + Co2+ [periplasm]. Cobalt (Co+2) ABC transporter (periplasm), encoded by YP_003155674.1.
- Co2+ [periplasm] -> Co2+ [cytosol]. Cobalt transport in via permease (no H+), encoded by YP_003155594.1.
- Co2+ [cytosol] + H+ [periplasm] -> H+ [cytosol] + Co2+ [periplasm]. Cobalt (Co+2) transport out via proton antiport (periplasm), encoded by YP_003154220.1 or YP_003154419.1.
- ATP [cytosol] + Cu2+ [cytosol] + H2O [cytosol] -> ADP [cytosol] + H+ [cytosol] + Phosphate [cytosol] + Cu2+ [periplasm]. Copper (Cu+2) ABC transporter (periplasm) (EC 3.6.3.4), encoded by YP_003155674.1.
- Cu2+ [periplasm] -> Cu2+ [cytosol]. Copper transport in via permease (no H+), encoded by YP_003155594.1.
- Mn2+ [cytosol] + H+ [periplasm] -> H+ [cytosol] + Mn2+ [periplasm]. Manganese (Mn+2) transport out via proton antiport (periplasm), encoded by YP_003154220.1 or YP_003154419.1.
- Mn2+ [periplasm] -> Mn2+ [cytosol]. Manganese transport in via permease (no H+), encoded by YP_003155594.1.
- ATP [cytosol] + H2O [cytosol] + Nickel [cytosol] -> ADP [cytosol] + H+ [cytosol] + Phosphate [cytosol] + Nickel [periplasm]. Nickle (Ni+2) ABC transporter (periplasm) (EC 3.6.3.24), encoded by YP_003155674.1.
- Nickel [periplasm] -> Nickel [cytosol]. Nickel (+2) transport in via permease (no H+), no gene assigned.
- Nickel [cytosol] + H+ [periplasm] -> H+ [cytosol] + Nickel [periplasm]. Nickle (Ni+2) transport out via proton antiport (periplasm), encoded by YP_003154220.1 or YP_003154419.1.
- ATP [cytosol] + H2O [cytosol] + Zinc [cytosol] -> ADP [cytosol] + H+ [cytosol] + Phosphate [cytosol] + Zinc [periplasm]. Zinc (Zn+2) ABC transporter, efflux (periplasm) (EC 3.6.3.5), encoded by YP_003155674.1.
- Zinc [periplasm] -> Zinc [cytosol]. Zinc transport in via permease (no H+), encoded by YP_003155594.1.
- Zinc [cytosol] + H+ [periplasm] -> H+ [cytosol] + Zinc [periplasm]. Zinc (Zn+2) transport out via proton antiport (periplasm), encoded by YP_003154220.1 or YP_003154419.1.

Genes: YP_003155833.1, YP_003155674.1, YP_003154220.1, YP_003154419.1, YP_003155594.1, YP_003153730.1, YP_003156140.1, YP_003154498.1, YP_003155933.1, YP_003153560.1, YP_003154985.1, YP_003156245.1, YP_003153617.1, YP_003153999.1, YP_003156394.1, YP_003154185.1